Organism: Sorghum bicolor
Source: MapMan bin assignment (PLAZA 5.0)

Genes assigned to this bin (1):
- LOC8081476 (ATP synthase subunit b', chloroplastic)

MapMan bin: Photosynthesis > photophosphorylation > ATP synthase complex > membrane CF0 subcomplex > subunit b_
Identifier: 1.1.9.1.3
Parent bin: Photosynthesis > photophosphorylation > ATP synthase complex > membrane CF0 subcomplex
